CTP biosynthesis via de novo pathway in Actinomycetospora cinnamomea

Class: Pyrimidine metabolism. Proteins placed by automatic annotation (unreviewed entries).

Sub-pathway: UDP from UMP (UMPK route)
Step 1 of 1: UMP kinase (EC 2.7.4.22). Genes: pyrH (C8D89_101353, A0A2U1FQN2)
  UMP + ATP = UDP + ADP [RHEA:24400]

Sub-pathway: CTP from UDP
Step 2 of 2: CTP synthase (glutamine hydrolyzing) (EC 6.3.4.2). Genes: pyrG (C8D89_12711, A0A2U1EAA4)
  UTP + L-glutamine + ATP + H2O = CTP + L-glutamate + ADP + phosphate + 2 H(+) [RHEA:26426]
  UTP + NH4(+) + ATP = CTP + ADP + phosphate + 2 H(+) [RHEA:16597]
  L-glutamine + H2O = L-glutamate + NH4(+) [RHEA:15889]
